Carbon fixation in photosynthetic organisms - Pontimicrobium sp. SW4
KEGG pathway pons00710
Organism: Pontimicrobium sp. SW4 (Prokaryotes > Bacteria > Bacteroidota > Pontimicrobium)
The steps and any description are KEGG's general ones. This genome's genes are matched to them by orthology.
Only part of this genome's gene assignments is listed here.
Class: Metabolism > Energy metabolism

Reactions
- D-Fructose 1,6-bisphosphate => D-Fructose 6-phosphate. D-Fructose 1,6-bisphosphate + H2O <=> D-Fructose 6-phosphate + Orthophosphate (R00762, EC 3.1.3.11). Catalysed by fructose-1,6-bisphosphatase I: fbp (ABGB03_01475).
- D-Erythrose 4-phosphate + D-Fructose 6-phosphate => Sedoheptulose 7-phosphate + D-Glyceraldehyde 3-phosphate. Sedoheptulose 7-phosphate + D-Glyceraldehyde 3-phosphate <=> D-Erythrose 4-phosphate + D-Fructose 6-phosphate (R08575, EC 2.2.1.2). Catalysed by transaldolase: fsa (ABGB03_08915).
